Organism: Thalassotalea agarivorans. Proteins placed by automatic annotation (unreviewed entries).

Sub-pathway: KDO(2)-lipid A from CMP-3-deoxy-D-manno-octulosonate and lipid IV(A)
Step 3 of 4: Kdo2-lipid IVA acyltransferase (EC 2.3.1.241). Genes: lpxL (SAMN05660429_02918, A0A1I0HV43)
  an alpha-Kdo-(2->4)-alpha-Kdo-(2->6)-lipid IVA + a fatty acyl-[ACP] = an alpha-Kdo-(2->4)-alpha-Kdo-(2->6)-(acyl)-lipid IVA + holo-[ACP] [RHEA:69396]

Not placed at a step:
Other members. Genes: acpP (SAMN05660429_01938, A0A1I0EVK3)

Pathway: KDO(2)-lipid A biosynthesis (glycolipid biosynthesis) in Thalassotalea agarivorans.
